Organism: Punica granatum
Source: MapMan bin assignment (PLAZA 5.0)

Genes assigned to this bin (1):
- PGR004G0851

MapMan bin: Vesicle trafficking > endocytic trafficking > Retromer-mediated protein recycling > BLOC-1 regulatory complex > component BLOS2
Identifier: 22.4.2.4.2
Parent bin: Vesicle trafficking > endocytic trafficking > Retromer-mediated protein recycling > BLOC-1 regulatory complex
